# Terpenoid backbone biosynthesis - Neisseria musculi
KEGG pathway nmus00900
Organism: Neisseria musculi (Prokaryotes > Bacteria > Betaproteobacteria > Neisseria)
Derived from the reference map by orthology, which does not show that the pathway is active here.
Class: Metabolism > Metabolism of terpenoids and polyketides

Terpenoids, also known as isoprenoids, are a large class of natural products consisting of isoprene (C5) units. There are two biosynthetic pathways, the mevalonate pathway and the non-mevalonate pathway or the MEP/DOXP pathway, for the terpenoid building blocks: isopentenyl diphosphate (IPP) and dimethylallyl diphosphate (DMAPP). The action of prenyltransferases then generates higher-order building blocks: geranyl diphosphate (GPP), farsenyl diphosphate (FPP), and geranylgeranyl diphosphate (GGPP), which are the precursors of monoterpenoids (C10), sesquiterpenoids (C15), and diterpenoids (C20), respectively. Condensation of these building blocks gives rise to the precursors of sterols (C30) and carotenoids (C40). The MEP/DOXP pathway is absent in higher animals and fungi, but in green plants the MEP/DOXP and mevalonate pathways co-exist in separate cellular compartments. The MEP/DOXP pathway, operating in the plastids, is responsible for the formation of essential oil monoterpenes and linalyl acetate, some sesquiterpenes, diterpenes, and carotenoids and phytol. The mevalonate pathway, operating in the cytosol, gives rise to triterpenes, sterols, and most sesquiterpenes.

C5 isoprenoid biosynthesis, non-mevalonate pathway (module M00096, partly present):
1. D-Glyceraldehyde 3-phosphate + Pyruvate <=> 1-Deoxy-D-xylulose 5-phosphate. Pyruvate + D-Glyceraldehyde 3-phosphate <=> 1-Deoxy-D-xylulose 5-phosphate + CO2 (R05636, EC 2.2.1.7). Catalysed by 1-deoxy-D-xylulose-5-phosphate synthase: dxs (H7A79_2046).
2. 1-Deoxy-D-xylulose 5-phosphate => 2-C-Methyl-D-erythritol 4-phosphate. 2-C-Methyl-D-erythritol 4-phosphate + NADP+ <=> 1-Deoxy-D-xylulose 5-phosphate + NADPH + H+ (R05688, EC 1.1.1.267). Catalysed by 1-deoxy-D-xylulose-5-phosphate reductoisomerase: dxr (H7A79_2343).
3. 2-C-Methyl-D-erythritol 4-phosphate => 4-(Cytidine 5'-diphospho)-2-C-methyl-D-erythritol. 2-C-Methyl-D-erythritol 4-phosphate + CTP <=> 4-(Cytidine 5'-diphospho)-2-C-methyl-D-erythritol + Diphosphate (R05633, EC 2.7.7.60). Catalysed by 2-C-methyl-D-erythritol 4-phosphate cytidylyltransferase: ispD (H7A79_1353).
4. 4-(Cytidine 5'-diphospho)-2-C-methyl-D-erythritol => 2-Phospho-4-(cytidine 5'-diphospho)-2-C-methyl-D-erythritol. 4-(Cytidine 5'-diphospho)-2-C-methyl-D-erythritol + ATP <=> 2-Phospho-4-(cytidine 5'-diphospho)-2-C-methyl-D-erythritol + ADP (R05634, EC 2.7.1.148). Catalysed by 4-diphosphocytidyl-2-C-methyl-D-erythritol kinase: ispE (H7A79_1410).
5. 2-Phospho-4-(cytidine 5'-diphospho)-2-C-methyl-D-erythritol => 2-C-Methyl-D-erythritol 2,4-cyclodiphosphate. 2-Phospho-4-(cytidine 5'-diphospho)-2-C-methyl-D-erythritol <=> 2-C-Methyl-D-erythritol 2,4-cyclodiphosphate + CMP (R05637, EC 4.6.1.12). Catalysed by 2-C-methyl-D-erythritol 2,4-cyclodiphosphate synthase: ispF (H7A79_1429).
6. 2-C-Methyl-D-erythritol 2,4-cyclodiphosphate => 1-Hydroxy-2-methyl-2-butenyl 4-diphosphate. 2-C-Methyl-D-erythritol 2,4-cyclodiphosphate + 2 Reduced ferredoxin <=> 1-Hydroxy-2-methyl-2-butenyl 4-diphosphate + H2O + 2 Oxidized ferredoxin (R08689, EC 1.17.7.1). Catalysed by (E)-4-hydroxy-3-methylbut-2-enyl-diphosphate synthase: ispG (H7A79_0880). Alternatively: 1-Hydroxy-2-methyl-2-butenyl 4-diphosphate + H2O + Oxidized flavodoxin <=> 2-C-Methyl-D-erythritol 2,4-cyclodiphosphate + Reduced flavodoxin (R10859, EC 1.17.7.3). Catalysed by (E)-4-hydroxy-3-methylbut-2-enyl-diphosphate synthase: ispG.
7. 1-Hydroxy-2-methyl-2-butenyl 4-diphosphate => Isopentenyl diphosphate. 1-Hydroxy-2-methyl-2-butenyl 4-diphosphate + 2 Reduced ferredoxin + 2 H+ <=> Isopentenyl diphosphate + 2 Oxidized ferredoxin + H2O (R05884, EC 1.17.7.4). Catalysed by 4-hydroxy-3-methylbut-2-en-1-yl diphosphate reductase: ispH (H7A79_1368).
8. Isopentenyl diphosphate <=> Dimethylallyl diphosphate. Reaction R01123. No gene is listed for this step.

C10-C20 isoprenoid biosynthesis, bacteria (module M00364, partly present):
1. Dimethylallyl diphosphate + Isopentenyl diphosphate => Geranyl diphosphate. Dimethylallyl diphosphate + Isopentenyl diphosphate <=> Diphosphate + Geranyl diphosphate (R01658, EC 2.5.1.1). Catalysed by farnesyl diphosphate synthase: H7A79_2160.
2. Geranyl diphosphate + Isopentenyl diphosphate => trans,trans-Farnesyl diphosphate. Geranyl diphosphate + Isopentenyl diphosphate <=> Diphosphate + trans,trans-Farnesyl diphosphate (R02003, EC 2.5.1.10). Catalysed by farnesyl diphosphate synthase: H7A79_2160.
3. trans,trans-Farnesyl diphosphate + Isopentenyl diphosphate => Geranylgeranyl diphosphate. Reaction R02061. No gene is listed for this step.

Further reactions:
* trans-Anhydromevalonate 5-phosphate => Isopentenyl phosphate. trans-Anhydromevalonate 5-phosphate <=> Isopentenyl phosphate + CO2 (R12895, EC 4.1.1.126). Catalysed by flavin prenyltransferase: H7A79_0424.
* 1-Hydroxy-2-methyl-2-butenyl 4-diphosphate => Dimethylallyl diphosphate. Dimethylallyl diphosphate + 2 Oxidized ferredoxin + H2O <=> 1-Hydroxy-2-methyl-2-butenyl 4-diphosphate + 2 Reduced ferredoxin + 2 H+ (R08210, EC 1.17.7.4). Catalysed by 4-hydroxy-3-methylbut-2-en-1-yl diphosphate reductase: ispH.
* trans,trans-Farnesyl diphosphate => di-trans,poly-cis-Undecaprenyl diphosphate. trans,trans-Farnesyl diphosphate + 8 Isopentenyl diphosphate <=> di-trans,poly-cis-Undecaprenyl diphosphate + 8 Diphosphate (R06447, EC 2.5.1.31). Catalysed by undecaprenyl diphosphate synthase: uppS (H7A79_2345).
* trans,trans-Farnesyl diphosphate => all-trans-Octaprenyl diphosphate. trans,trans-Farnesyl diphosphate + 5 Isopentenyl diphosphate <=> all-trans-Octaprenyl diphosphate + 5 Diphosphate (R09248, EC 2.5.1.90). Catalysed by octaprenyl-diphosphate synthase: H7A79_2779.
